# Tryptophan metabolism - Sphingobacterium daejeonense
KEGG pathway sdj00380
Organism: Sphingobacterium daejeonense (Prokaryotes > Bacteria > Bacteroidota > Sphingobacterium)
Derived from the reference map by orthology, which does not show that the pathway is active here.
Class: Metabolism > Amino acid metabolism

Reactions:
3-Hydroxyanthranilate => Cinnavalininate. 2 3-Hydroxyanthranilate + 4 Oxygen <=> Cinnavalininate + 2 Superoxide + 2 Hydrogen peroxide + 2 H+ (R02670, EC 1.11.1.21, 1.11.1.6). Catalysed by catalase: katE (NCTC13534_03556); catalase-peroxidase: katG_1 (NCTC13534_03237), katG_2 (NCTC13534_03238).
Indole-3-acetaldehyde => Indole-3-acetate. Indole-3-acetaldehyde + NAD+ + H2O <=> Indole-3-acetate + NADH + H+ (R02678, EC 1.2.1.3). Catalysed by aldehyde dehydrogenase (NAD+): calB (NCTC13534_00154), NCTC13534_01076.
2-Oxoadipate => Glutaryl-CoA. 2-Oxoadipate + CoA + NAD+ <=> Glutaryl-CoA + CO2 + NADH + H+ (R01933, EC 1.2.1.-). Catalysed by dihydrolipoyl dehydrogenase: lpd (NCTC13534_00708), NCTC13534_00712; 2-oxoglutarate dehydrogenase E2 component (dihydrolipoamide succinyltransferase): sucB (NCTC13534_04185), pdhC_1 (NCTC13534_04427).
Glutaryl-CoA => Crotonoyl-CoA. Glutaryl-CoA + Electron-transferring flavoprotein <=> Crotonoyl-CoA + Reduced electron-transferring flavoprotein + CO2 (R02488, EC 1.3.8.6). Catalysed by glutaryl-CoA dehydrogenase: NCTC13534_01212, NCTC13534_04865.
Crotonoyl-CoA => (S)-3-Hydroxybutanoyl-CoA. (S)-3-Hydroxybutanoyl-CoA <=> Crotonoyl-CoA + H2O (R03026, EC 4.2.1.17). Catalysed by 3-hydroxyacyl-CoA dehydrogenase / enoyl-CoA hydratase / 3-hydroxybutyryl-CoA epimerase: fadB_1 (NCTC13534_01526).
(S)-3-Hydroxybutanoyl-CoA => Acetoacetyl-CoA. (S)-3-Hydroxybutanoyl-CoA + NAD+ <=> Acetoacetyl-CoA + NADH + H+ (R01975, EC 1.1.1.35). Catalysed by 3-hydroxyacyl-CoA dehydrogenase: NCTC13534_04906; 3-hydroxyacyl-CoA dehydrogenase / enoyl-CoA hydratase / 3-hydroxybutyryl-CoA epimerase: fadB_1.
Acetoacetyl-CoA => Acetyl-CoA. 2 Acetyl-CoA <=> CoA + Acetoacetyl-CoA (R00238, EC 2.3.1.9). Catalysed by acetyl-CoA C-acetyltransferase: thlA_1 (NCTC13534_04616), thlA_2 (NCTC13534_04617).
5-Hydroxyindoleacetaldehyde => 5-Hydroxyindoleacetate. 5-Hydroxyindoleacetaldehyde + NAD+ + H2O <=> 5-Hydroxyindoleacetate + H+ + NADH (R04903, EC 1.2.1.3). Catalysed by aldehyde dehydrogenase (NAD+): calB, NCTC13534_01076.
